Thiamine metabolism - Borrelia chilensis
KEGG pathway bchi00730
Organism: Borrelia chilensis (Prokaryotes > Bacteria > Spirochaetota > Borreliella)
Derived from the reference map by orthology, which does not show that the pathway is active here.
Class: Metabolism > Metabolism of cofactors and vitamins

[Reactions]
Thiamin monophosphate => Thiamine. Thiamin monophosphate + H2O <=> Thiamine + Orthophosphate (R02135, EC 3.1.3.100). Catalysed by ribosome biogenesis GTPase / thiamine phosphate phosphatase: OY14_00480.
Thiamin diphosphate => Thiamin monophosphate. Thiamin diphosphate + H2O <=> Thiamin monophosphate + Orthophosphate (R00615, EC 3.6.1.-). Catalysed by ribosome biogenesis GTPase / thiamine phosphate phosphatase: OY14_00480.
Thiamin diphosphate => Thiamin triphosphate. Thiamin diphosphate + ADP <=> Thiamin triphosphate + AMP (R11319, EC 2.7.4.3). Catalysed by adenylate kinase: OY14_02050.
